Glycerophospholipid metabolism in Aspergillus sclerotiicarbonarius CBS 121057
Subsystem of Aspergillus_sclerotiicarbonarius_cbs_121057_gca_003184635.Aspscle1-O--99.81223132091849 (zoey-rw/soil_microbe_GEMs), a genome-scale metabolic model of Aspergillus sclerotiicarbonarius CBS 121057. It holds 10 reactions and 6 genes.
The model file names no subsystems; reactions are grouped by the subsystem or pathway that their identifiers have in BiGG, VMH, KEGG or MetaCyc, so a group may be only a fragment of its pathway.

1. S-adenosyl-L-methionine:phosphatidylethanolamine N-methyltransferase (2.1.1.17)
   S-adenosyl-L-methionine zwitterion + phosphatidylethanolamine zwitterion ⇌ S-adenosyl-L-homocysteine zwitterion + 2 H+ + phosphatidyl-N-methylethanolamine  (cytosol)
   Genes: PYI06774
   KEGG R02056

2. S-adenosyl-L-methionine:phosphatidyl-N-methylethanolamine N-methyltransferase (2.1.1.16|2.1.1.71)
   S-adenosyl-L-methionine zwitterion + phosphatidyl-N-methylethanolamine ⇌ S-adenosyl-L-homocysteine zwitterion + 2 H+ + phosphatidyl-N,N-dimethylethanolamine  (cytosol)
   Genes: PYI01749
   KEGG R03424

3. S-adenosyl-L-methionine:phosphatidyl-N-dimethylethanolamine N-methyltransferase (2.1.1.16|2.1.1.71)
   S-adenosyl-L-methionine zwitterion + phosphatidyl-N,N-dimethylethanolamine ⇌ S-adenosyl-L-homocysteine zwitterion + H+ + 1,2-diacyl-sn-glycero-3-phosphocholine  (cytosol)
   Genes: PYI01749
   KEGG R01320

4. acyl-CoA:sn-glycerol-3-phosphate 2-O-acyltransferase (2.3.1.198)
   acyl-CoA + sn-glycerol 3-phosphate(2-) + 2 H+ → coenzyme A(4-) + a 2-acyl-sn-glycerol 3-phosphate  (cytosol)
   KEGG R06872

5. Acyl-CoA:2-acyl-sn-glycerol-3-phosphate O-acyltransferase (2.3.1.52)
   a 2-acyl-sn-glycerol 3-phosphate + acyl-CoA → coenzyme A(4-) + 2 H+ + phosphatidate  (cytosol)
   KEGG R02242

6. CTP:phosphatidate cytidyltransferase (2.7.7.41)
   CTP(4-) + H+ + phosphatidate → CDP-diacylglycerol(2-) + diphosphate(3-)  (cytosol)
   Genes: PYI04214
   KEGG R01799

7. CTP:choline-phosphate cytidylyltransferase (2.7.7.15)
   choline phosphate(1-) + CTP(4-) + H+ → CDP-choline(1-) + diphosphate(3-)  (cytosol)
   Genes: PYI01721
   KEGG R01890

8. CTP:phosphatidate cytidyltransferase (2.7.7.41)
   CTP(4-) + H+ + phosphatidate → CDP-diacylglycerol(2-) + diphosphate(3-)  (mitochondrion)
   Genes: PYI04214
   KEGG R01799

9. CDP-diacylglycerol:sn-glycerol-3-phosphate 3-phosphatidyltransferase (2.7.8.5)
   CDP-diacylglycerol(2-) + sn-glycerol 3-phosphate(2-) → CMP(2-) + 1-(3-sn-phosphatidyl)-sn-glycerol 3-phosphate + H+  (mitochondrion)
   Genes: PYI09991
   KEGG R01801

10. Phosphatidylglycerophosphate phosphohydrolase (3.1.3.27)
   H2O + 1-(3-sn-phosphatidyl)-sn-glycerol 3-phosphate → phosphatidylglycerol(1-) + phosphate  (mitochondrion)
   Genes: PYI00572
   KEGG R02029